One subsystem of Minicystis-rosea (paromita98/RECONSTRUCTION-OF-GENOME-SCALE-METABOLIC-MODEL), a genome-scale metabolic model of Minicystis rosea: 7 reactions and 1 gene.

1. L-Glutamate 5-semialdehyde:NAD+ oxidoreductase, EC 1.2.1.88, 1.5.1.12
   H2O + NAD + L-Glutamate5-semialdehyde => 2 H+ + NADH + L-Glutamate  (cytosol)
   Genes: NZ_CP016211_1_4796841_4798304

2. L-glutamate 5-semialdehyde dehydratase (spontaneous)
   L-Glutamate5-semialdehyde => H+ + H2O + 1-Pyrroline-5-carboxylate  (cytosol)

3. (S)-1-pyrroline-5-carboxylate:NAD+ oxidoreductase, EC 1.2.1.88, 1.5.1.12
   2 H2O + NAD + 1-Pyrroline-5-carboxylate => H+ + NADH + L-Glutamate  (cytosol)
   Genes: NZ_CP016211_1_4796841_4798304

4. (S)-1-pyrroline-5-carboxylate:NADP+ oxidoreductase, EC 1.2.1.88, 1.5.1.12
   2 H2O + NADP + 1-Pyrroline-5-carboxylate => H+ + L-Glutamate + NADPH  (cytosol)
   Genes: NZ_CP016211_1_4796841_4798304

5. L-1-Pyrroline-3-hydroxy-5-carboxylate:NAD+ oxidoreductase, EC 1.2.1.88, 1.5.1.12
   2 H2O + NAD + 3-Hydroxy-L-1-pyrroline-5-carboxylate <=> H+ + NADH + 4-Hydroxy-L-glutamate  (cytosol)
   Genes: NZ_CP016211_1_4796841_4798304

6. L-1-Pyrroline-3-hydroxy-5-carboxylate:NADP+ oxidoreductase, EC 1.2.1.88, 1.5.1.12
   2 H2O + NADP + 3-Hydroxy-L-1-pyrroline-5-carboxylate <=> H+ + NADPH + 4-Hydroxy-L-glutamate  (cytosol)
   Genes: NZ_CP016211_1_4796841_4798304

7. L-erythro-4-Hydroxyglutamate:NAD+ oxidoreductase, EC 1.2.1.88, 1.5.1.12
   2 H+ + NADH + 4-Hydroxy-L-glutamate <=> H2O + NAD + L-4-Hydroxyglutamatesemialdehyde  (cytosol)
   Genes: NZ_CP016211_1_4796841_4798304

Subsystem: ethylene biosynthesis II (microbes)